One subsystem of EMBL GEMs filamentous cyanobacterium ESFC 1, a genome-scale metabolic model of filamentous cyanobacterium ESFC 1: 71 reactions and 54 genes.
The model file names no subsystems; reactions are grouped by the subsystem or pathway that their identifiers have in BiGG, VMH, KEGG or MetaCyc, so a group may be only a fragment of its pathway.

- AMP + ATP ⇌ 2 ADP in the cytosol. Adenylate kinase (EC 2.7.4.3), encoded by WP_026222367.1.
- ATP → CAMP + Diphosphate in the cytosol. Adenylate cyclase (EC 4.6.1.1), encoded by WP_018397164.1 or WP_051092755.1 or (WP_018395939.1 and WP_018400813.1).
- CAMP + H2O → AMP + H+ in the cytosol. 3',5'-cyclic-nucleotide phosphodiesterase (EC 3.1.4.53), encoded by WP_018397090.1.
- Adenine + 5-Phospho-alpha-D-ribose 1-diphosphate → AMP + Diphosphate in the cytosol. Adenine phosphoribosyltransferase (EC 2.4.2.8), encoded by WP_018399464.1.
- ATP + H+ + H2O → ITP + Ammonium in the cytosol. ATP amine hydrolysis (spontaneous) (EC 3.5.4.18), spontaneous (no gene).
- H2O + ITP → H+ + IDP + Phosphate in the cytosol. Nucleoside-triphosphatase (ITP) (EC 3.6.1.5), encoded by WP_018399871.1.
- H2O + ITP → H+ + IMP + Diphosphate in the cytosol. Nucleoside triphosphate pyrophosphorylase (itp) (EC 3.6.1.8), encoded by WP_018399130.1.
- Cytosine + H+ + H2O → Ammonium + Uracil in the cytosol. Cytosine deaminase (EC 3.5.4.1), encoded by WP_018398171.1 or WP_018398988.1 or WP_038331695.1.
- 5,6-dihydrouracil + NAD+ ⇌ H+ + NADH + Uracil in the cytosol. Dihydrouracil dehydrogenase (NAD) (EC 1.3.1.1), no gene assigned.
- Deoxyuridine + Phosphate ⇌ 2-Deoxy-D-ribose 1-phosphate + Uracil in the cytosol. Deoxyuridine phosphorylase (EC 2.4.2.4), no gene assigned.
- Phosphate + Thymidine ⇌ 2-Deoxy-D-ribose 1-phosphate + Thymine in the cytosol. Thymidine phosphorylase (EC 2.4.2.4), no gene assigned.
- Phosphate + Uridine ⇌ Alpha-D-Ribose 1-phosphate + Uracil in the cytosol. Pyrimidine-nucleoside phosphorylase (uracil) (EC 2.4.2.3), encoded by WP_018399913.1.
- H+ + NADH + O2 + Uracil → NAD+ + Ureidoacrylate peracid in the cytosol. Pyrimidine oxygenase, no gene assigned.
- H2O + Ureidoacrylate peracid → Carbamate + H+ + Peroxyaminoacrylate in the cytosol. Peroxyureidoacrylate hydrolase (EC 3.5.1.110), encoded by WP_026221925.1.
- Carbamate + 2 H+ → CO2 + Ammonium in the cytosol. Carbamate deaminase (EC 4.2.1.104), spontaneous (no gene).
- NADH + Peroxyaminoacrylate → 3-Aminoacrylate + H2O + NAD+ in the cytosol. Peroxyaminoacrylate reductase, encoded by WP_018396012.1 or WP_018398611.1.
- 3-Aminoacrylate + H+ + H2O → Malonate semialdehyde + Ammonium in the cytosol. 3-aminoacrylate hydrolase (EC 3.5.1.-), encoded by WP_018398674.1.
- 5-Phospho-alpha-D-ribose 1-diphosphate + Uracil → Diphosphate + UMP in the cytosol. Uracil phosphoribosyltransferase (EC 2.4.2.9), encoded by WP_018399679.1 or WP_018399794.1.
- H2O + UMP → Phosphate + Uridine in the cytosol. 5'-nucleotidase (UMP) (EC 3.1.3.5), encoded by WP_018396688.1.
- ATP + UMP ⇌ ADP + UDP in the cytosol. UMP kinase (EC 2.7.4.4), encoded by WP_018397872.1 or WP_026222297.1.
- ATP + CMP ⇌ ADP + CDP in the cytosol. Cytidylate kinase (CMP) (EC 2.7.4.25), encoded by WP_018397872.1 or WP_026222297.1.
- ATP + CDP ⇌ ADP + CTP in the cytosol. Nucleoside-diphosphate kinase (ATP:CDP) (EC 2.7.4.6), encoded by WP_026221898.1.
- CTP + H2O → CDP + H+ + Phosphate in the cytosol. Nucleoside-triphosphatase (CTP) (EC 3.6.1.5), encoded by WP_018399871.1.
- CDP + H+ + Phosphoenolpyruvate → CTP + Pyruvate in the cytosol. Pyruvate kinase(4) (EC 2.7.1.40), encoded by WP_038331073.1.
- CTP + H2O → CMP + H+ + Diphosphate in the cytosol. Nucleoside triphosphate pyrophosphorylase (ctp) (EC 3.6.1.8), encoded by WP_018396181.1 or WP_018399550.1.
- CDP + Reduced thioredoxin → DCDP + H2O + Oxidized thioredoxin in the cytosol. Ribonucleoside-diphosphate reductase (CDP) (EC 1.17.4.1), encoded by WP_018396745.1 or (WP_081618970.1 and WP_081618971.1).
- ATP + DCMP ⇌ ADP + DCDP in the cytosol. Cytidylate kinase (dCMP) (EC 2.7.4.25), encoded by WP_018397872.1.
- ATP + DCDP ⇌ ADP + DCTP in the cytosol. Nucleoside-diphosphate kinase (ATP:dCDP) (EC 2.7.4.6), encoded by WP_026221898.1.
- DCTP + H+ + H2O → DUTP + Ammonium in the cytosol. DCTP deaminase (EC 3.5.4.13), encoded by WP_018398369.1.
- DUTP + H2O → DUMP + H+ + Diphosphate in the cytosol. DUTP diphosphatase (EC 3.6.1.23), encoded by WP_018396181.1.
- DUMP + H2O → Deoxyuridine + Phosphate in the cytosol. 5'-nucleotidase (dUMP) (EC 3.1.3.89), encoded by WP_018396688.1.
- ATP + DUMP ⇌ ADP + DUDP in the cytosol. Uridylate kinase (dUMP) (EC 2.7.4.9), encoded by WP_018399144.1.
- ATP + DUDP ⇌ ADP + DUTP in the cytosol. Nucleoside-diphosphate kinase (ATP:dUDP) (EC 2.7.4.6), encoded by WP_026221898.1.
- DCTP + H2O → DCMP + H+ + Diphosphate in the cytosol. Nucleoside triphosphate pyrophosphorylase (dctp) (EC 3.6.1.65), encoded by WP_018396181.1.
- ATP + DAMP ⇌ ADP + DADP in the cytosol. Deoxyadenylate kinase (EC 2.7.4.3), encoded by WP_018396615.1 or WP_026222367.1.
- ATP + DADP ⇌ ADP + DATP in the cytosol. Nucleoside-diphosphate kinase (ATP:dADP) (EC 2.7.4.6), encoded by WP_026221898.1.
- Deoxycytidine + H+ + H2O → Deoxyuridine + Ammonium in the cytosol. Deoxycytidine deaminase (EC 3.5.4.5), encoded by WP_018399851.1.
- 2 GTP → 2 Diphosphate + Cyclic diguanosine monophosphate in the cytosol. Diguanylate cyclase, encoded by WP_018396302.1 or WP_018397201.1 or WP_018397316.1 or WP_018397503.1 or WP_018397672.1 or WP_018397825.1 or WP_018397868.1 or WP_018398824.1 or WP_018400052.1 or WP_018400165.1 or WP_018400355.1 or WP_026222009.1.
- GTP + H+ + H2O → Ammonium + XTP in the cytosol. GTP amine hydrolysis (spontaneous), spontaneous (no gene).
- H2O + XTP → H+ + Diphosphate + Xanthosine 5'-phosphate in the cytosol. Nucleoside triphosphate pyrophosphorylase (xtp) (EC 3.6.1.66), encoded by WP_018399130.1.
- GTP → 3',5'-Cyclic GMP + Diphosphate in the cytosol. Guanylate cyclase (EC 4.6.1.2), encoded by WP_051092755.1.
- 3',5'-Cyclic GMP + H2O → GMP + H+ in the cytosol. 3',5'-cyclic-nucleotide phosphodiesterase (EC 3.1.4.35), no gene assigned.
- ATP + GMP ⇌ ADP + GDP in the cytosol. Guanylate kinase (GMP:ATP) (EC 2.7.4.8), encoded by WP_018397084.1.
- Guanine + H+ + H2O → Ammonium + Xanthine in the cytosol. Guanine deaminase (EC 3.5.4.3), encoded by WP_018399408.1.
- H2O + NAD+ + Xanthine → H+ + NADH + Urate in the cytosol. Xanthine dehydrogenase (EC 1.17.1.4), no gene assigned.
- 5-Phospho-alpha-D-ribose 1-diphosphate + Xanthine → Diphosphate + Xanthosine 5'-phosphate in the cytosol. Xanthine phosphoribosyltransferase (EC 2.4.2.8), encoded by WP_018396140.1.
- Guanine + 5-Phospho-alpha-D-ribose 1-diphosphate → GMP + Diphosphate in the cytosol. Guanine phosphoribosyltransferase (EC 2.4.2.8), encoded by WP_018396140.1.
- Hypoxanthine + 5-Phospho-alpha-D-ribose 1-diphosphate → IMP + Diphosphate in the cytosol. Hypoxanthine phosphoribosyltransferase (Hypoxanthine) (EC 2.4.2.8), encoded by WP_018396140.1.
- H2O + 5-Phosphoguanylyl(3->5)guanosine → 2 GMP + H+ in the cytosol. Linear diguanylate phosphodiesterase, no gene assigned.
- ATP + GDP ⇌ ADP + GTP in the cytosol. Nucleoside-diphosphate kinase (ATP:GDP) (EC 2.7.4.6), encoded by WP_026221898.1.
- ATP + UDP ⇌ ADP + UTP in the cytosol. Nucleoside-diphosphate kinase (ATP:UDP) (EC 2.7.4.6), encoded by WP_026221898.1.
- H2O + UTP → H+ + Diphosphate + UMP in the cytosol. Nucleoside triphosphate pyrophosphorylase (utp) (EC 3.6.1.8), encoded by WP_018399550.1.
- ATP + H+ + Nicotinate D-ribonucleotide ⇌ Deamino-NAD+ + Diphosphate in the cytosol. Nicotinate-nucleotide adenylyltransferase (EC 2.7.7.18), encoded by WP_018398379.1 or WP_018398496.1.
- CMP + H2O → Cytidine + Phosphate in the cytosol. 5'-nucleotidase (CMP) (EC 3.1.3.91), encoded by WP_018396088.1 or WP_018398992.1.
- Cytidine + H+ + H2O → Ammonium + Uridine in the cytosol. Cytidine deaminase (EC 3.5.4.5), encoded by WP_018399851.1.
- AMP + H2O → Adenosine + Phosphate in the cytosol. 5'-nucleotidase (AMP) (EC 3.1.3.5), encoded by WP_018396088.1 or WP_018398992.1.
- Adenosine + H+ + H2O → Inosine + Ammonium in the cytosol. Adenosine deaminase (EC 3.5.4.4), encoded by WP_018399299.1.
- ATP + Inosine → ADP + H+ + IMP in the cytosol. Insosine kinase (EC 2.7.1.73), no gene assigned.
- GTP + H2O → GDP + H+ + Phosphate in the cytosol. Nucleoside-triphosphatase (GTP) (EC 3.6.5.6), encoded by WP_018399871.1.
- GTP + H2O → GMP + H+ + Diphosphate in the cytosol. Nucleoside triphosphate pyrophosphorylase (gtp) (EC 3.6.1.8), encoded by WP_018398845.1 or WP_018399550.1.
- H+ + Phosphoenolpyruvate + UDP → Pyruvate + UTP in the cytosol. Pyruvate kinase(2) (EC 2.7.1.40), encoded by WP_038331073.1.
- GDP + H+ + Phosphoenolpyruvate → GTP + Pyruvate in the cytosol. Pyruvate kinase(3) (EC 2.7.1.40), encoded by WP_038331073.1.
- ADP + Reduced thioredoxin → DADP + H2O + Oxidized thioredoxin in the cytosol. Ribonucleoside-diphosphate reductase (ADP) (EC 1.17.4.1), encoded by WP_018396745.1 or (WP_081618970.1 and WP_081618971.1).
- GDP + Reduced thioredoxin → DGDP + H2O + Oxidized thioredoxin in the cytosol. Ribonucleoside-diphosphate reductase (GDP) (EC 1.17.4.1), encoded by WP_018396745.1 or (WP_081618970.1 and WP_081618971.1).
- ATP + DGMP ⇌ ADP + DGDP in the cytosol. Deoxyguanylate kinase (dGMP:ATP) (EC 2.7.4.8), no gene assigned.
- ATP + DGDP ⇌ ADP + DGTP in the cytosol. Nucleoside-diphosphate kinase (ATP:dGDP) (EC 2.7.4.6), encoded by WP_026221898.1.
- DGTP + H2O → DGMP + H+ + Diphosphate in the cytosol. Nucleoside triphosphate pyrophosphorylase (dgtp) (EC 3.6.1.19), encoded by WP_018398845.1.
- Reduced thioredoxin + UDP → DUDP + H2O + Oxidized thioredoxin in the cytosol. Ribonucleoside-diphosphate reductase (UDP) (EC 1.17.4.1), encoded by WP_018396745.1 or (WP_081618970.1 and WP_081618971.1).
- ATP + DTMP ⇌ ADP + DTDP in the cytosol. DTMP kinase (EC 2.7.4.9), encoded by WP_018399144.1.
- ATP + DTDP ⇌ ADP + DTTP in the cytosol. Nucleoside-diphosphate kinase (ATP:dTDP) (EC 2.7.4.6), encoded by WP_026221898.1.
- DTTP + H2O → DTMP + H+ + Diphosphate in the cytosol. Nucleoside triphosphate pyrophosphorylase (dttp) (EC 3.6.1.19), encoded by WP_018396181.1.

Subsystem: Nucleotide Salvage Pathway